Coenzyme A biosynthesis in Phaseolus vulgaris

Class: Cofactor biosynthesis. Proteins placed by automatic annotation (unreviewed entries).

Sub-pathway: CoA from (R)-pantothenate
Step 1 of 5: pantothenate kinase (EC 2.7.1.33). Genes: PHAVU_003G200700g (V7CET2)
  (R)-pantothenate + ATP = (R)-4'-phosphopantothenate + ADP + H(+) [RHEA:16373]
  (R)-4'-phosphopantetheine + H2O = (R)-pantetheine + phosphate [RHEA:68328]
  (R)-4'-phosphopantetheine sulfonate + H2O = (R)-pantetheine sulfonate + phosphate [RHEA:68336]
Step 1 of 5: pantothenate kinase (EC 2.7.1.33). Genes: PHAVU_009G178200g (V7AWN9)
  (R)-pantothenate + ATP = (R)-4'-phosphopantothenate + ADP + H(+) [RHEA:16373]
  (R)-4'-phosphopantothenate + H2O = (R)-pantothenate + phosphate [RHEA:68332]
  (R)-4'-phosphopantetheine + H2O = (R)-pantetheine + phosphate [RHEA:68328]
  (R)-4'-phosphopantetheine sulfonate + H2O = (R)-pantetheine sulfonate + phosphate [RHEA:68336]
